A KEGG organism pathway
Organism: Egretta garzetta (little egret) (Eukaryotes > Animals > Birds > other Neoaves)
The steps and any description are KEGG's general ones. This genome's genes are matched to them by orthology.
Only part of this genome's gene assignments is listed here.

Reactions
  Phosphatidylcholine <=> Arachidonate. Phosphatidylcholine + H2O <=> 1-Acyl-sn-glycero-3-phosphocholine + Arachidonate (R01317, EC 3.1.1.4). Catalysed by secretory phospholipase A2: 104126649, PLA2G10 (104126980), PLA2G12B (104128395), PLA2G1B (104129858), PROCA1 (104131850), 104133103, 104133105, 104133164, PLA2G12A (104135505); phospholipase B1, membrane-associated: PLB1 (104135638); cytosolic phospholipase A2: PLA2G4A (104124554), 104127552, PLA2G4F (104127553), PLA2G4B (104127570), 104127574, 104127575, 104127576, 104127577, 104127578; calcium-independent phospholipase A2: PLA2G6 (104134317).
  Arachidonate => Prostaglandin G2. Arachidonate + 2 Oxygen <=> Prostaglandin G2 (R01590, EC 1.14.99.1). Catalysed by prostaglandin-endoperoxide synthase 1: PTGS1 (104135209); prostaglandin-endoperoxide synthase 2: PTGS2 (104124553).
  Prostaglandin G2 => Prostaglandin H2. Prostaglandin H2 + Acceptor + H2O <=> Prostaglandin G2 + Reduced acceptor (R00073, EC 1.14.99.1). Catalysed by prostaglandin-endoperoxide synthase 1: PTGS1; prostaglandin-endoperoxide synthase 2: PTGS2.
  Prostaglandin F2alpha => 15-Keto-prostaglandin F2alpha. Prostaglandin F2alpha + NAD+ <=> 15-Keto-prostaglandin F2alpha + NADH + H+ (R02683, EC 1.1.1.141). Catalysed by 15-hydroxyprostaglandin dehydrogenase (NAD): HPGD (104131081).
  Prostaglandin H2 <=> Prostaglandin E2 (R02265, EC 5.3.99.3). Catalysed by microsomal prostaglandin-E synthase 2: PTGES2 (104122567); microsomal prostaglandin-E synthase 1: PTGES (104129811); cytosolic prostaglandin-E synthase: PTGES3 (104128929).
  Prostaglandin E2 => (5Z,13E)-11alpha-Hydroxy-9,15-dioxoprost-5,13-dienoate. Prostaglandin E2 + NAD+ <=> (5Z,13E)-11alpha-Hydroxy-9,15-dioxoprost-5,13-dienoate + NADH + H+ (R02580, EC 1.1.1.141). Catalysed by 15-hydroxyprostaglandin dehydrogenase (NAD): HPGD.
  (5Z,13E)-11alpha-Hydroxy-9,15-dioxoprost-5,13-dienoate => (5Z)-11alpha-Hydroxy-9,15-dioxoprostanoate. (5Z)-11alpha-Hydroxy-9,15-dioxoprostanoate + NAD+ <=> (5Z,13E)-11alpha-Hydroxy-9,15-dioxoprost-5,13-dienoate + NADH + H+ (R04556, EC 1.3.1.48). Catalysed by prostaglandin reductase 3: PTGR3 (104128632); prostaglandin reductase 1: PTGR1 (104123050); prostaglandin reductase 2: PTGR2 (104132276).
  (5Z,13E)-11alpha-Hydroxy-9,15-dioxoprost-5,13-dienoate => (5Z)-11alpha-Hydroxy-9,15-dioxoprostanoate. (5Z)-11alpha-Hydroxy-9,15-dioxoprostanoate + NADP+ <=> (5Z,13E)-11alpha-Hydroxy-9,15-dioxoprost-5,13-dienoate + NADPH + H+ (R04557, EC 1.3.1.48). Catalysed by prostaglandin reductase 3: PTGR3; prostaglandin reductase 1: PTGR1; prostaglandin reductase 2: PTGR2.
  Prostaglandin E2 => Prostaglandin F2alpha. Prostaglandin F2alpha + NADP+ <=> Prostaglandin E2 + NADPH + H+ (R02581, EC 1.1.1.184, 1.1.1.189). Catalysed by carbonyl reductase 1: 104128238.
  Prostaglandin H2 <=> Prostaglandin D2 (R02266, EC 5.3.99.2). Catalysed by prostaglandin-H2 D-isomerase: PTGDS (104123982); prostaglandin-H2 D-isomerase / glutathione transferase: HPGDS (104122621).
  Prostaglandin H2 <=> Thromboxane A2 (R02268, EC 5.3.99.5). Catalysed by thromboxane-A synthase: TBXAS1 (104135574).
  15(S)-HPETE => (15S)-15-Hydroxy-5,8,11-cis-13-trans-eicosatetraenoate. 2 Glutathione + 15(S)-HPETE <=> Glutathione disulfide + (15S)-15-Hydroxy-5,8,11-cis-13-trans-eicosatetraenoate + H2O (R07035, EC 1.11.1.12). Catalysed by phospholipid-hydroperoxide glutathione peroxidase: GPX4 (104127393).
  15(S)-HPETE <=> 15H-11,12-EETA (R07042, EC 1.14.14.1). Catalysed by cytochrome P450 family 2 subfamily C: 104125355, 104129118; cytochrome P450 family 2 subfamily J: 104123882, 104123941.
  15H-11,12-EETA => 11,12,15-THETA. 15H-11,12-EETA + H2O <=> 11,12,15-THETA (R07044, EC 1.14.14.1). Catalysed by cytochrome P450 family 2 subfamily J: 104123882, 104123941.
  15(S)-HPETE <=> 11H-14,15-EETA (R07043, EC 1.14.14.1). Catalysed by cytochrome P450 family 2 subfamily C: 104125355, 104129118; cytochrome P450 family 2 subfamily J: 104123882, 104123941.
  11H-14,15-EETA => 11,14,15-THETA. 11H-14,15-EETA + H2O <=> 11,14,15-THETA (R07045, EC 1.14.14.1). Catalysed by cytochrome P450 family 2 subfamily J: 104123882, 104123941.
  Arachidonate => 5(S)-HPETE. Arachidonate + Oxygen <=> 5(S)-HPETE (R01595, EC 1.13.11.34). Catalysed by arachidonate 5-lipoxygenase: ALOX5 (104129027).
  5(S)-HPETE => Leukotriene A4. 5(S)-HPETE <=> Leukotriene A4 + H2O (R03058, EC 1.13.11.34). Catalysed by arachidonate 5-lipoxygenase: ALOX5.
  Leukotriene A4 => Leukotriene B4. Leukotriene A4 + H2O <=> Leukotriene B4 (R03057, EC 3.3.2.6). Catalysed by leukotriene-A4 hydrolase: LTA4H (104132355).
  Leukotriene B4 => 12-Keto-leukotriene B4. Leukotriene B4 + NAD+ <=> 12-Keto-leukotriene B4 + H+ + NADH (R03863, EC 1.3.1.48). Catalysed by prostaglandin reductase 3: PTGR3; prostaglandin reductase 1: PTGR1; prostaglandin reductase 2: PTGR2.
  Leukotriene B4 => 12-Keto-leukotriene B4. Leukotriene B4 + NADP+ <=> 12-Keto-leukotriene B4 + H+ + NADPH (R03864, EC 1.3.1.48). Catalysed by prostaglandin reductase 3: PTGR3; prostaglandin reductase 1: PTGR1; prostaglandin reductase 2: PTGR2.
  Leukotriene A4 => Leukotriene C4. Leukotriene A4 + Glutathione <=> Leukotriene C4 (R03059, EC 4.4.1.20). Catalysed by leukotriene-C4 synthase: LTC4S (104123601), 104128439.
  Leukotriene C4 => Leukotriene D4. Leukotriene C4 + H2O <=> Leukotriene D4 + L-Glutamate (R09875, EC 3.4.19.14). Catalysed by gamma-glutamyltranspeptidase / glutathione hydrolase / leukotriene-C4 hydrolase: GGT1 (104130094), GGT5 (104130095).
  5(S)-HPETE => 5(S)-HETE. 2 Glutathione + 5(S)-HPETE <=> Glutathione disulfide + 5(S)-HETE + H2O (R07034, EC 1.11.1.12). Catalysed by phospholipid-hydroperoxide glutathione peroxidase: GPX4.
  12(S)-HPETE => 12(S)-HETE. 2 Glutathione + 12(S)-HPETE <=> Glutathione disulfide + 12(S)-HETE + H2O (R13043, EC 1.11.1.12). Catalysed by phospholipid-hydroperoxide glutathione peroxidase: GPX4.
  Arachidonate => 20-HETE. Arachidonate + [Reduced NADPH---hemoprotein reductase] + Oxygen <=> 20-HETE + [Oxidized NADPH---hemoprotein reductase] + H2O (R07041, EC 1.14.14.80). Catalysed by long-chain fatty acid omega-monooxygenase: 104135501.
  Arachidonate => 19(S)-HETE. Arachidonate + [Reduced NADPH---hemoprotein reductase] + Oxygen <=> 19(S)-HETE + [Oxidized NADPH---hemoprotein reductase] + H2O (R07046, EC 1.14.14.1, 1.14.14.80). Catalysed by cytochrome P450 family 2 subfamily J: 104123882, 104123941; long-chain fatty acid omega-monooxygenase: 104135501.
  Arachidonate => 14,15-EET. Arachidonate + Oxygen + NADPH + H+ <=> 14,15-EET + NADP+ + H2O (R07048, EC 1.14.14.1). Catalysed by cytochrome P450 family 2 subfamily C: 104125355, 104129118; cytochrome P450 family 2 subfamily J: 104123882, 104123941.
  14,15-EET => 14,15-DHET. 14,15-EET + H2O <=> 14,15-DHET (R07108, EC 3.3.2.10). Catalysed by soluble epoxide hydrolase / lipid-phosphate phosphatase: EPHX2 (104132029).
  Arachidonate => 11,12-EET. Arachidonate + Oxygen + NADPH + H+ <=> 11,12-EET + NADP+ + H2O (R07050, EC 1.14.14.1). Catalysed by cytochrome P450 family 2 subfamily C: 104125355, 104129118; cytochrome P450 family 2 subfamily J: 104123882, 104123941.
  11,12-EET => 11,12-DHET. 11,12-EET + H2O <=> 11,12-DHET (R07109, EC 3.3.2.10). Catalysed by soluble epoxide hydrolase / lipid-phosphate phosphatase: EPHX2.
  Arachidonate => 8,9-EET. Arachidonate + Oxygen + NADPH + H+ <=> 8,9-EET + NADP+ + H2O (R07051, EC 1.14.14.1). Catalysed by cytochrome P450 family 2 subfamily C: 104125355, 104129118; cytochrome P450 family 2 subfamily J: 104123882, 104123941.
  8,9-EET => 8,9-DHET. 8,9-EET + H2O <=> 8,9-DHET (R07110, EC 3.3.2.10). Catalysed by soluble epoxide hydrolase / lipid-phosphate phosphatase: EPHX2.
  Arachidonate => 5,6-EET. Arachidonate + Oxygen + NADPH + H+ <=> 5,6-EET + NADP+ + H2O (R07052, EC 1.14.14.1). Catalysed by cytochrome P450 family 2 subfamily C: 104125355, 104129118; cytochrome P450 family 2 subfamily J: 104123882, 104123941.
  5,6-EET => 5,6-DHET. 5,6-EET + H2O <=> 5,6-DHET (R07111, EC 3.3.2.10). Catalysed by soluble epoxide hydrolase / lipid-phosphate phosphatase: EPHX2.
  Arachidonate => 16(R)-HETE. Arachidonate + Oxygen + NADPH + H+ <=> 16(R)-HETE + NADP+ + H2O (R07054, EC 1.14.14.1). Catalysed by cytochrome P450 family 2 subfamily C: 104125355, 104129118.

This pathway is Arachidonic acid metabolism - Egretta garzetta (little egret).
KEGG pathway egz00590
Class: Metabolism > Lipid metabolism
